A KEGG organism pathway
Organism: Trichoderma reesei RUT C-30 (Eukaryotes > Fungi > Ascomycetes > Sordariomycetes)
Derived from the reference map by orthology, which does not show that the pathway is active here.

Interactions and regulation (reference wiring, genes placed by orthology):
* M419DRAFT_99382 [iscS] activates M419DRAFT_94780 [TST].
* M419DRAFT_94780 [TST] activates M419DRAFT_72837 [MOCS3].
* M419DRAFT_39568 [CTU1] activates M419DRAFT_88834 [CTU2].
* M419DRAFT_99382 [iscS] activates M419DRAFT_72837 [MOCS3].
* M419DRAFT_132048 [URM1] activates M419DRAFT_72837 [MOCS3] and M419DRAFT_90449 [AHP1].
* M419DRAFT_37319 [MOCS2B] binds M419DRAFT_72837 [MOCS3] and M419DRAFT_130859 [MOCS2A].

Genes:
* M419DRAFT_99382: cysteine desulfurase [K04487; EC 2.8.1.7]
* M419DRAFT_94780: Rhodanese-like protein [K01011; EC 2.8.1.1, 2.8.1.2]
* M419DRAFT_132048: ubiquitin related modifier 1 [K12161]
* M419DRAFT_72837: hypothetical protein [K11996; EC 2.7.7.80, 2.8.1.11]
* M419DRAFT_39568: adenine nucleotide alpha hydrolases-like protein [K14168; EC 2.7.7.-]
* M419DRAFT_88834: hypothetical protein [K14169]
* M419DRAFT_90449: Redoxin [K14171; EC 1.11.1.24]
* M419DRAFT_130859: molybdenum cofactor synthesis protein 2A [K21232]
* M419DRAFT_37319: Molybdopterin biosynthesis MoaE [K03635; EC 2.8.1.12]
* M419DRAFT_75107: molybdenum cofactor biosynthesis protein 1 B [K03639; EC 4.1.99.22]

Name of this pathway: Sulfur relay system - Trichoderma reesei RUT C-30
KEGG pathway trr04122
Class: Genetic Information Processing > Folding, sorting and degradation
